Lactobacillus aviarius subsp. araffinosus DSM 20653 (Tjmoutinho/Lactobacillus): Exchange and demand reactions
Organism: Ligilactobacillus araffinosus DSM 20653
85 reactions.

Boundary reactions, extracellular, both ways: Urea; Pb; Glycine; H+; Salicin; Cd2+; GLUM; D-Fructose; H2O; L-Glutamate; Na+; Cu2+; L-Arabinose; D-Mannitol; NH3; L-Arginine; Ornithine; Maltose; Glycerol; Phosphate; Zn2+; Sucrose; Dulcose; D-Serine; GABA; L-Serine; Xylose; N-Acetyl-D-glucosamine; Ursin; XAN; Allantoin; Riboflavin; Sorbitol; D-Alanine; Galactose; Cytosine; Mg; D-Mannose; Thiamin; L-Lysine; fe3; Mn2+; Co2+; Hg2+; D-Glucose; TRHL; D-Ribose; HYXN; BIOT; O2; Uracil; K+; CELB; CO2; L-Histidine; CoA; S-Adenosyl-L-methionine; Ca2+; L-Phenylalanine; L-Tyrosine; Putrescine; ocdca; Lanosterol; ala-L-Thr-L; L-Leucine; Menaquinone 7; L-Threonine; 4-Hydroxybenzoate; NADP; L-Proline; Heme; Cobinamide; L-Cysteine; Oxidized glutathione; Spermidine; Folate; Cl-; L-Valine; met-L-ala-L; meso-2,6-Diaminopimelate; dGTP; L-Tryptophan; Sulfate; L-Isoleucine.

Boundary reactions, cytosol, both ways: Biomass.